Cysteine and methionine metabolism - Mycobacterium shinjukuense
KEGG pathway mshj00270
Organism: Mycobacterium shinjukuense (Prokaryotes > Bacteria > Actinomycetota > Mycobacterium)
Genes are placed on KEGG's reference pathway by orthology. The organism may not use every step.
Class: Metabolism > Amino acid metabolism

Cysteine and methionine are sulfur-containing amino acids. Cysteine is synthesized from serine through different pathways in different organism groups. In bacteria and plants, cysteine is converted from serine (via acetylserine) by transfer of hydrogen sulfide. In animals, methionine-derived homocysteine is used as sulfur source and its condensation product with serine (cystathionine) is converted to cysteine. Cysteine is metabolized to pyruvate in multiple routes. Methionine is an essential amino acid, which animals cannot synthesize. In bacteria and plants, methionine is synthesized from aspartate. S-Adenosylmethionine (SAM), synthesized from methionine and ATP, is a methyl group donor in many important transfer reactions including DNA methylation for regulation of gene expression. SAM may also be used to regenerate methionine in the methionine salvage pathway.

Methionine biosynthesis, aspartate => homoserine => methionine (module M00017, complete in this genome)
1. L-Aspartate => 4-Phospho-L-aspartate. ATP + L-Aspartate <=> ADP + 4-Phospho-L-aspartate (R00480, EC 2.7.2.4). Catalysed by aspartate kinase: ask (MSHI_36990).
2. 4-Phospho-L-aspartate => L-Aspartate 4-semialdehyde. L-Aspartate 4-semialdehyde + Orthophosphate + NADP+ <=> 4-Phospho-L-aspartate + NADPH + H+ (R02291, EC 1.2.1.11). Catalysed by aspartate-semialdehyde dehydrogenase: asd (MSHI_37000).
3. L-Aspartate 4-semialdehyde <=> L-Homoserine. L-Homoserine + NAD+ <=> L-Aspartate 4-semialdehyde + NADH + H+ (R01773, EC 1.1.1.3). Catalysed by homoserine dehydrogenase: hom (MSHI_05190). Alternatively: L-Homoserine + NADP+ <=> L-Aspartate 4-semialdehyde + NADPH + H+ (R01775, EC 1.1.1.3). Catalysed by homoserine dehydrogenase: hom.
4. L-Homoserine <=> O-Succinyl-L-homoserine. Succinyl-CoA + L-Homoserine <=> CoA + O-Succinyl-L-homoserine (R01777, EC 2.3.1.46). Catalysed by homoserine O-acetyltransferase/O-succinyltransferase: metX (MSHI_25900).
5. O-Succinyl-L-homoserine => L-Cystathionine. O-Succinyl-L-homoserine + L-Cysteine <=> L-Cystathionine + Succinate (R03260, EC 2.5.1.48). Catalysed by cystathionine gamma-synthase: metB (MSHI_02800).
6. From the product of step 3: L-Homoserine => O-Phospho-L-homoserine. ATP + L-Homoserine <=> ADP + O-Phospho-L-homoserine (R01771, EC 2.7.1.39). Catalysed by homoserine kinase: thrB (MSHI_05210).
7. O-Phospho-L-homoserine => L-Cystathionine. Reaction R13363. No gene is listed for this step.
8. L-Cystathionine => L-Homocysteine. L-Cystathionine + H2O <=> L-Homocysteine + Ammonia + Pyruvate (R01286, EC 4.4.1.13). Catalysed by cysteine-S-conjugate beta-lyase: MSHI_09850.
9. L-Homocysteine => L-Methionine. 5-Methyltetrahydrofolate + L-Homocysteine <=> Tetrahydrofolate + L-Methionine (R00946, EC 2.1.1.13). Catalysed by 5-methyltetrahydrofolate--homocysteine methyltransferase: metH (MSHI_11440). Alternatively: 5-Methyltetrahydropteroyltri-L-glutamate + L-Homocysteine <=> Tetrahydropteroyltri-L-glutamate + L-Methionine (R04405, EC 2.1.1.14). Catalysed by 5-methyltetrahydropteroyltriglutamate--homocysteine methyltransferase: MSHI_03450.

Cysteine biosynthesis, serine => cysteine (module M00021, complete in this genome)
1. L-Serine <=> O-Acetyl-L-serine. L-Serine + Acetyl-CoA <=> O-Acetyl-L-serine + CoA (R00586, EC 2.3.1.30). Catalysed by serine O-acetyltransferase: cysE (MSHI_08710).
2. O-Acetyl-L-serine + Hydrogen sulfide => L-Cysteine. O-Acetyl-L-serine + Hydrogen sulfide <=> L-Cysteine + Acetate (R00897, EC 2.5.1.47). Catalysed by cysteine synthase: cysK (MSHI_08720), MSHI_37440.

Methionine degradation (module M00035, partly present)
1. L-Methionine => S-Adenosyl-L-methionine. Orthophosphate + Diphosphate + S-Adenosyl-L-methionine <=> ATP + L-Methionine + H2O (R00177, EC 2.5.1.6). Catalysed by S-adenosylmethionine synthetase: metK (MSHI_18420).
2. S-Adenosyl-L-methionine => S-Adenosyl-L-homocysteine. Reaction R04858. No gene is listed for this step.
3. S-Adenosyl-L-homocysteine => L-Homocysteine. S-Adenosyl-L-homocysteine + H2O <=> Adenosine + L-Homocysteine (R00192, EC 3.13.2.1). Catalysed by adenosylhomocysteinase: ahcY (MSHI_24760).
4. L-Serine + L-Homocysteine => L-Cystathionine. L-Serine + L-Homocysteine <=> L-Cystathionine + H2O (R01290, EC 4.2.1.22). Catalysed by cystathionine beta-synthase: cbs (MSHI_02780).

Further reactions
S-Adenosylmethioninamine => 5'-Methylthioadenosine. S-Adenosylmethioninamine + Putrescine <=> 5'-Methylthioadenosine + Spermidine (R01920, EC 2.5.1.16). Catalysed by spermidine synthase: speE (MSHI_19630).
5'-Methylthioadenosine => S-Methyl-5-thio-D-ribose 1-phosphate. 5'-Methylthioadenosine + Orthophosphate <=> Adenine + S-Methyl-5-thio-D-ribose 1-phosphate (R01402, EC 2.4.2.28). Catalysed by 5'-methylthioadenosine phosphorylase: mtnP (MSHI_29030); purine-nucleoside/S-methyl-5'-thioadenosine phosphorylase / adenosine deaminase: MSHI_11200.
Methanethiol => L-Methionine. O-Acetyl-L-homoserine + Methanethiol <=> L-Methionine + Acetate (R00651, EC 2.5.1.49). Catalysed by O-acetylhomoserine (thiol)-lyase: metC (MSHI_25890).
L-Homocysteine => L-Methionine. S-Methyl-L-methionine + L-Homocysteine <=> 2 L-Methionine (R11063, EC 2.1.1.10). Catalysed by homocysteine S-methyltransferase: mmuM (MSHI_07580).
L-Homoserine => O-Acetyl-L-homoserine. Acetyl-CoA + L-Homoserine <=> CoA + O-Acetyl-L-homoserine (R01776, EC 2.3.1.31). Catalysed by homoserine O-acetyltransferase/O-succinyltransferase: metX.
O-Acetyl-L-homoserine => L-Homocysteine. O-Acetyl-L-homoserine + Hydrogen sulfide <=> L-Homocysteine + Acetate (R01287, EC 2.5.1.49). Catalysed by O-acetylhomoserine (thiol)-lyase: metC.
O-Acetyl-L-homoserine => L-Homocysteine. O-Acetyl-L-homoserine + Thiosulfate + Thioredoxin + H+ <=> L-Homocysteine + Sulfite + Thioredoxin disulfide + Acetate (R02026). Catalysed by cystathionine gamma-synthase: metB; O-acetylhomoserine (thiol)-lyase: metC.
O-Acetyl-L-homoserine => L-Cystathionine. O-Acetyl-L-homoserine + L-Cysteine <=> L-Cystathionine + Acetate (R03217, EC 2.5.1.48). Catalysed by cystathionine gamma-synthase: metB.
O-Succinyl-L-homoserine => 2-Oxobutanoate. O-Succinyl-L-homoserine + H2O <=> 2-Oxobutanoate + Succinate + Ammonia (R00999, EC 2.5.1.48). Catalysed by cystathionine gamma-synthase: metB.
2-Oxobutanoate <=> (S)-2-Aminobutanoate. (S)-2-Aminobutanoate + 2-Oxoglutarate <=> 2-Oxobutanoate + L-Glutamate (R10991, EC 2.6.1.42). Catalysed by branched-chain amino acid aminotransferase: ilvE (MSHI_10610).
(S)-2-Aminobutanoate => gamma-L-Glutamyl-L-2-aminobutyrate. ATP + L-Glutamate + (S)-2-Aminobutanoate <=> ADP + Orthophosphate + gamma-L-Glutamyl-L-2-aminobutyrate (R10993, EC 6.3.2.2). Catalysed by glutamate---cysteine ligase: gshA (MSHI_37060).
O-Succinyl-L-homoserine => L-Homocysteine. O-Succinyl-L-homoserine + Hydrogen sulfide <=> L-Homocysteine + Succinate (R01288, EC 2.5.1.48, 2.5.1.-). Catalysed by cystathionine gamma-synthase: metB; O-succinylhomoserine sulfhydrylase: metZ (MSHI_30650).
L-Cysteine <=> Pyruvate. L-Cysteine + H2O <=> Hydrogen sulfide + Pyruvate + Ammonia (R00782, EC 4.4.1.13, 4.4.1.28). Catalysed by cysteine-S-conjugate beta-lyase: MSHI_09850; L-cysteine desulfidase: MSHI_37440.
Mercaptopyruvate => Pyruvate. Mercaptopyruvate + Thioredoxin <=> Hydrogen sulfide + Pyruvate + Thioredoxin disulfide (R03105, EC 2.8.1.2). Catalysed by thiosulfate/3-mercaptopyruvate sulfurtransferase: sseB (MSHI_09860), sseA (MSHI_25290), cysA1 (MSHI_40390).
D-Cysteine => Pyruvate. D-Cysteine + H2O <=> Hydrogen sulfide + Ammonia + Pyruvate (R01874, EC 4.4.1.15). Catalysed by D-cysteine desulfhydrase: dcyD (MSHI_12520).
L-Cystine => Thiocysteine. L-Cystine + H2O <=> Pyruvate + Ammonia + Thiocysteine (R02408, EC 4.4.1.13). Catalysed by cysteine-S-conjugate beta-lyase: MSHI_09850.
L-Serine => Dehydroalanine. L-Serine <=> Dehydroalanine + H2O (R00590, EC 4.3.1.17). Catalysed by L-serine dehydratase: sdaA (MSHI_36010).
O-Phospho-L-serine <=> 3-Phosphonooxypyruvate. O-Phospho-L-serine + 2-Oxoglutarate <=> 3-Phosphonooxypyruvate + L-Glutamate (R04173, EC 2.6.1.52). Catalysed by phosphoserine aminotransferase: serC (MSHI_00490).
3-Phosphonooxypyruvate <=> 3-Phospho-D-glycerate. 3-Phospho-D-glycerate + NAD+ <=> 3-Phosphonooxypyruvate + NADH + H+ (R01513, EC 1.1.1.95). Catalysed by D-3-phosphoglycerate dehydrogenase / 2-oxoglutarate reductase: serA (MSHI_06830), serA2 (MSHI_27120).
O-Phospho-L-serine => L-Cysteine. O-Phospho-L-serine + Hydrogen sulfide <=> L-Cysteine + Orthophosphate (R07274, EC 2.5.1.47). Catalysed by cysteine synthase: cysK, MSHI_37440.
(2R)-3-Sulfolactate <=> 3-Sulfopyruvate. (2R)-3-Sulfolactate + NAD+ <=> 3-Sulfopyruvate + NADH + H+ (R07136, EC 1.1.1.37). Catalysed by malate dehydrogenase: mdh (MSHI_04430).

Modules complete in this genome
Cysteine biosynthesis, serine => cysteine (M00021)
Methionine biosynthesis, aspartate => homoserine => methionine (M00017)
